Sec pathway in Tateyamaria omphalii DOK1-4

Genome GCF_001969365.1 (Alphaproteobacteria); 7 of 9 orthologous groups present.

- SecA, Preprotein translocase subunit SecA (COG0653): BWR18_RS16830 (WP_076629591.1, 899 aa)
- SecB, Preprotein translocase subunit SecB (COG1952): BWR18_RS16560 (WP_076629546.1, 161 aa)
- SecE, Preprotein translocase subunit SecE (COG0690): BWR18_RS13440 (WP_039689783.1, 65 aa)
- SecY, Preprotein translocase subunit SecY (COG0201): BWR18_RS13065 (WP_076628830.1, 454 aa)
- Srp, Signal recognition particle GTPase Srp/Ffh (COG0541): BWR18_RS13965 (WP_076629086.1, 501 aa)
- FtsY, Signal recognition particle GTPase FtsY (COG0552): BWR18_RS04855 (WP_076626957.1, 477 aa)
- YidC, Membrane protein insertase Oxa1/YidC/SpoIIIJ (COG0706): BWR18_RS12955 (WP_076628802.1, 604 aa)
Not found in this genome: SecG (COG1314), Oxa1 (COG1422)
